# Cellular respiration > oxidative phosphorylation > cytochrome c > CCM cytochrome c maturation system (system I) > apocytochrome-heme assembly complex

Organism: Punica granatum
Source: MapMan bin assignment (PLAZA 5.0)

Cellular respiration > oxidative phosphorylation > cytochrome c > CCM cytochrome c maturation system (system I) > apocytochrome-heme assembly complex > component CcmFn (1):
- PGR028G0013

Cellular respiration > oxidative phosphorylation > cytochrome c > CCM cytochrome c maturation system (system I) > apocytochrome-heme assembly complex > component CcmH (2):
PGR102G0188, PGR102G2101

Identifier: 2.4.4.2.3
Parent bin: Cellular respiration > oxidative phosphorylation > cytochrome c > CCM cytochrome c maturation system (system I)
Child terms with annotated genes: Cellular respiration > oxidative phosphorylation > cytochrome c > CCM cytochrome c maturation system (system I) > apocytochrome-heme assembly complex > component CcmFn (1); Cellular respiration > oxidative phosphorylation > cytochrome c > CCM cytochrome c maturation system (system I) > apocytochrome-heme assembly complex > component CcmH (2)
